# RNA biosynthesis > RNA polymerase III-dependent transcription > TFIIIc transcription factor complex > promotor-binding component TFC3

Organism: Avicennia marina
Source: MapMan bin assignment (PLAZA 5.0)

Genes assigned to this bin (1):
- MSTRG.10956

Identifier: 15.4.4.3
Parent bin: RNA biosynthesis > RNA polymerase III-dependent transcription > TFIIIc transcription factor complex
